One subsystem of AGORA2 Streptococcus gordonii str Challis substr CH1, a genome-scale metabolic model of Streptococcus gordonii str Challis substr CH1, version 2.01: 8 reactions and 6 genes.

1. aconitase (half-reaction A, Citrate hydro-lyase), EC 4.2.1.3
   Citrate <=> cis-Aconitate + Water  (cytosol)
   Genes: unknown gene and g.1638.peg.462

2. aconitase (half-reaction B, Isocitrate hydro-lyase), EC 4.2.1.3
   cis-Aconitate + Water <=> Isocitrate  (cytosol)
   Genes: g.1638.peg.462 and unknown gene

3. Isocitrate Dehydrogenase (NADP), EC 1.1.1.42
   Isocitrate + Nicotinamide adenine dinucleotide phosphate => 2-Oxoglutarate + Carbon dioxide + Nicotinamide adenine dinucleotide phosphate - reduced  (cytosol)
   Genes: 467705.9.1586_7.peg

4. fumarate reductase, EC 1.3.99.1
   Fumarate + Ubiquinol-8 => Ubiquinone-8 + Succinate  (cytosol)

5. malic enzyme (NAD), EC 1.1.1.38
   L-malate + Nicotinamide adenine dinucleotide => Carbon dioxide + Nicotinamide adenine dinucleotide - reduced + Pyruvate  (cytosol)
   Genes: g.1638.peg.1280

6. Oxaloacetate synthase, reversible, EC 2.3.3.1, 2.3.3.3, 4.1.3.7
   Citrate + Coenzyme A + proton <=> Acetyl-CoA + Water + Oxaloacetate  (cytosol)
   Genes: 467705.9.1587.peg

7. ITP oxaloacetate carboxy lyase adding ITP phosphoenolpyruvate forming, irreversible
   ITP(3-) + Oxaloacetate => Carbon dioxide + IDP(3-) + Phosphoenolpyruvate  (cytosol)
   Genes: g.1638.peg.67

8. phosphoenolpyruvate carboxykinase, EC 4.1.1.49
   ATP + Oxaloacetate => ADP + Carbon dioxide + Phosphoenolpyruvate  (cytosol)
   Genes: 467705.9.1630_20.peg

Genes: g.1638.peg.462, 467705.9.1586_7.peg, g.1638.peg.1280, g.1638.peg.67, 467705.9.1587.peg, 467705.9.1630_20.peg

Subsystem: Citric acid cycle